# Nucleocytoplasmic transport - Fusarium verticillioides
KEGG pathway fvr03013
Organism: Fusarium verticillioides (Eukaryotes > Fungi > Ascomycetes > Sordariomycetes)
Projected from a reference pathway through KEGG orthologs, so not all of it need apply to this organism.
Class: Genetic Information Processing > Translation

The exchange of molecules between the nucleus and cytoplasm is mediated through nuclear pore complexes (NPCs) embedded in the nuclear envelope. The NPC is composed of highly conserved, distinct structural modules: the inner pore ring, the cytoplasmic and nuclear rings as well as the cytoplasmic filaments and the nuclear basket. Nuclear transport receptors (e.g. importins and exportins) mediate translocation of cargos through the NPC. Cargo proteins harbouring a nuclear export signal (NES) bind to exportins and Ran-GTP to form an export complex in the nucleoplasm. Nuclear export of bulk mRNA is provided by the non-karyopherin transport proteins TAP-p15 in a Ran-GTP-independent manner. Several EJC factors are known to function in mRNA export.

Genes:
FVEG_08173: hypothetical protein [K18723]
FVEG_02809: ATP-dependent RNA helicase DBP5 [K18655; EC 5.6.2.7]
FVEG_03009: hypothetical protein [K14298]
FVEG_14988: hypothetical protein [K14297]
FVEG_01020: hypothetical protein [K14319]
FVEG_02651: SUMO-conjugating enzyme ubc9 [K10577]
FVEG_03839: protein transporter sec-13 [K14004]
FVEG_01455: hypothetical protein [K14301]
FVEG_15115: hypothetical protein [K14300]
FVEG_06149: hypothetical protein [K14299]
FVEG_11640: hypothetical protein [K25129]
FVEG_05141: hypothetical protein [K14306]
FVEG_10352: hypothetical protein [K14307]
FVEG_04095: hypothetical protein [K14308]
FVEG_15997: hypothetical protein [K14310]
FVEG_15967: hypothetical protein [K14311]
FVEG_06813: hypothetical protein [K14312]
FVEG_09507: hypothetical protein [K14309]
FVEG_11541: hypothetical protein [K14315]
FVEG_05037: hypothetical protein [K18725]
FVEG_07947: hypothetical protein [K18724]
FVEG_06753: hypothetical protein [K20724]
FVEG_04258: hypothetical protein [K09291]
FVEG_08024: hypothetical protein [K15042]
FVEG_04005: hypothetical protein [K14293]
FVEG_07402: hypothetical protein [K18752]
FVEG_06394: hypothetical protein [K15436]
FVEG_17153: hypothetical protein [K20221]
FVEG_12139: hypothetical protein [K20222]
FVEG_02513: hypothetical protein [K20223]
FVEG_06247: hypothetical protein [K20224]
FVEG_00435: hypothetical protein [K25201]
FVEG_11574: hypothetical protein [K14290]
FVEG_07994: hypothetical protein [K18423]
FVEG_05458: exportin-T [K14288]
FVEG_15589: hypothetical protein [K14289]
FVEG_01222: GTP-binding nuclear protein GSP1/Ran [K07936]
FVEG_02381: elongation factor 1-alpha [K03231]
FVEG_07937: hypothetical protein [K12882]
FVEG_07036: hypothetical protein [K12883]
FVEG_06350: nonsense-mediated mRNA decay protein 3 [K07562]
FVEG_03573: 26S proteasome regulatory subunit N7 [K12876]
FVEG_08908: protein mago nashi [K12877]
FVEG_04473: ATP-dependent RNA helicase FAL1 [K13025; EC 5.6.2.7]
FVEG_16538: hypothetical protein [K14324]
FVEG_02212: hypothetical protein [K14325]
FVEG_05132: hypothetical protein [K12881]
FVEG_11504: hypothetical protein [K12881]
FVEG_02647: regulator-nonsense transcripts 1 [K14326; EC 5.6.2.5, 5.6.2.3]
FVEG_07297: hypothetical protein [K14327]
FVEG_09542: hypothetical protein [K14328]
FVEG_01005: hypothetical protein [K14284]
FVEG_04523: hypothetical protein [K14285]
FVEG_02000: ATP-dependent RNA helicase SUB2 [K12812; EC 5.6.2.7]
FVEG_01224: hypothetical protein [K13171]
FVEG_01324: hypothetical protein [K14294]
FVEG_07103: hypothetical protein [K12878]
FVEG_06827: hypothetical protein [K12879]
FVEG_01196: hypothetical protein [K13174]
FVEG_01422: hypothetical protein [K12880]
